MapMan bin: Cellular respiration > oxidative phosphorylation > NADH dehydrogenase complex > non-core modules > component NduFS6
Species: Cardamine hirsuta
Database: MapMan bin assignment (PLAZA 5.0)
Identifier: 2.4.1.4.5
Parent bin: Cellular respiration > oxidative phosphorylation > NADH dehydrogenase complex > non-core modules

Genes assigned to this bin (1):
- CARHR077080
